EMBL GEMs Agrobacterium vitis S4: Transport, Inner Membrane (part 2 of 2)
Organism: Agrobacterium vitis S4
143 reactions and 146 genes.
The model file names no subsystems; reactions are grouped by the subsystem or pathway that their identifiers have in BiGG, VMH, KEGG or MetaCyc, so a group may be only a fragment of its pathway.

reaction | equation | compartment | EC | gene rule | PMID
PA120abcpp: Phosphatidate transport via ABC system (n-C12:0, periplasm) | ATP [cytosol] + H2O [cytosol] + 1,2-didodecanoyl-sn-glycerol 3-phosphate [cytosol] => ADP [cytosol] + H+ [cytosol] + Phosphate [cytosol] + 1,2-didodecanoyl-sn-glycerol 3-phosphate [periplasm] | several | - | WP_012654680.1 | -
PA140abcpp: Phosphatidate transport via ABC system (n-C14:0, periplasm) | ATP [cytosol] + H2O [cytosol] + 1,2-ditetradecanoyl-sn-glycerol 3-phosphate [cytosol] => ADP [cytosol] + H+ [cytosol] + Phosphate [cytosol] + 1,2-ditetradecanoyl-sn-glycerol 3-phosphate [periplasm] | several | - | WP_012654680.1 | -
PA141abcpp: Phosphatidate transport via ABC system (n-C14:1, periplasm) | ATP [cytosol] + H2O [cytosol] + 1,2-ditetradec-7-enoyl-sn-glycerol 3-phosphate [cytosol] => ADP [cytosol] + H+ [cytosol] + Phosphate [cytosol] + 1,2-ditetradec-7-enoyl-sn-glycerol 3-phosphate [periplasm] | several | - | WP_012654680.1 | -
PA160abcpp: Phosphatidate transport via ABC system (n-C16:0, periplasm) | ATP [cytosol] + H2O [cytosol] + 1,2-dihexadecanoyl-sn-glycerol 3-phosphate [cytosol] => ADP [cytosol] + H+ [cytosol] + Phosphate [cytosol] + 1,2-dihexadecanoyl-sn-glycerol 3-phosphate [periplasm] | several | - | WP_012654680.1 | -
PA161abcpp: Phosphatidate transport via ABC system (n-C16:1, periplasm) | ATP [cytosol] + H2O [cytosol] + 1,2-dihexadec-9-enoyl-sn-glycerol 3-phosphate [cytosol] => ADP [cytosol] + H+ [cytosol] + Phosphate [cytosol] + 1,2-dihexadec-9-enoyl-sn-glycerol 3-phosphate [periplasm] | several | - | WP_012654680.1 | -
PA180abcpp: Phosphatidate transport via ABC system (n-C18:0, periplasm) | ATP [cytosol] + H2O [cytosol] + 1,2-dioctadecanoyl-sn-glycerol 3-phosphate [cytosol] => ADP [cytosol] + H+ [cytosol] + Phosphate [cytosol] + 1,2-dioctadecanoyl-sn-glycerol 3-phosphate [periplasm] | several | - | WP_012654680.1 | -
PA181abcpp: Phosphatidate transport via ABC system (n-C18:1, periplasm) | ATP [cytosol] + H2O [cytosol] + 1,2-dioctadec-11-enoyl-sn-glycerol 3-phosphate [cytosol] => ADP [cytosol] + H+ [cytosol] + Phosphate [cytosol] + 1,2-dioctadec-11-enoyl-sn-glycerol 3-phosphate [periplasm] | several | - | WP_012654680.1 | -
PACALDt2rpp: Phenylacetaldehyde reversible transport via proton symport (periplasm) | H+ [periplasm] + Phenylacetaldehyde [periplasm] <=> H+ [cytosol] + Phenylacetaldehyde [cytosol] | several | - | - | -
PACt3: Phenylacetic acid transport via sodium symport MSF | Sodium [periplasm] + Phenylacetic acid [periplasm] <=> Sodium [cytosol] + Phenylacetic acid [cytosol] | several | - | - | -
PE120abcpp: Phosphatidylethanolamine transport via ABC system (n-C12:0, periplasm) | ATP [cytosol] + H2O [cytosol] + Phosphatidylethanolamine (didodecanoyl, n-C12:0) [cytosol] => ADP [cytosol] + H+ [cytosol] + Phosphate [cytosol] + Phosphatidylethanolamine (didodecanoyl, n-C12:0) [periplasm] | several | - | WP_012654680.1 or WP_015914832.1 | -
PE140abcpp: Phosphatidylethanolamine transport via ABC system (n-C14:0, periplasm) | ATP [cytosol] + H2O [cytosol] + Phosphatidylethanolamine (ditetradecanoyl, n-C14:0) [cytosol] => ADP [cytosol] + H+ [cytosol] + Phosphate [cytosol] + Phosphatidylethanolamine (ditetradecanoyl, n-C14:0) [periplasm] | several | - | WP_012654680.1 | -
PE141abcpp: Phosphatidylethanolamine transport via ABC system (n-C14:1, periplasm) | ATP [cytosol] + H2O [cytosol] + Phosphatidylethanolamine (ditetradec-7-enoyl, n-C14:1) [cytosol] => ADP [cytosol] + H+ [cytosol] + Phosphate [cytosol] + Phosphatidylethanolamine (ditetradec-7-enoyl, n-C14:1) [periplasm] | several | - | WP_012654680.1 | -
PE160abcpp: Phosphatidylethanolamine transport via ABC system (n-C16:0, periplasm) | ATP [cytosol] + H2O [cytosol] + Phosphatidylethanolamine (dihexadecanoyl, n-C16:0) [cytosol] => ADP [cytosol] + H+ [cytosol] + Phosphate [cytosol] + Phosphatidylethanolamine (dihexadecanoyl, n-C16:0) [periplasm] | several | - | WP_012654680.1 or WP_015914832.1 | -
PE161abcpp: Phosphatidylethanolamine transport via ABC system (n-C16:1, periplasm) | ATP [cytosol] + H2O [cytosol] + Phosphatidylethanolamine (dihexadec-9enoyl, n-C16:1) [cytosol] => ADP [cytosol] + H+ [cytosol] + Phosphate [cytosol] + Phosphatidylethanolamine (dihexadec-9enoyl, n-C16:1) [periplasm] | several | - | WP_012654680.1 or WP_015914832.1 | -
PE180abcpp: Phosphatidylethanolamine transport via ABC system (n-C18:0, periplasm) | ATP [cytosol] + H2O [cytosol] + Phosphatidylethanolamine (dioctadecanoyl, n-C18:0) [cytosol] => ADP [cytosol] + H+ [cytosol] + Phosphate [cytosol] + Phosphatidylethanolamine (dioctadecanoyl, n-C18:0) [periplasm] | several | - | WP_012654680.1 or WP_015914832.1 | -
PE181abcpp: Phosphatidylethanolamine transport via ABC system (n-C18:1, periplasm) | ATP [cytosol] + H2O [cytosol] + Phosphatidylethanolamine (dioctadec-11-enoyl, n-C18:1) [cytosol] => ADP [cytosol] + H+ [cytosol] + Phosphate [cytosol] + Phosphatidylethanolamine (dioctadec-11-enoyl, n-C18:1) [periplasm] | several | - | WP_012654680.1 or WP_015914832.1 | -
PG120abcpp: Phosphatidylglycerol transport via ABC system (n-C12:0, periplasm) | ATP [cytosol] + H2O [cytosol] + Phosphatidylglycerol (didodecanoyl, n-C12:0) [cytosol] => ADP [cytosol] + H+ [cytosol] + Phosphate [cytosol] + Phosphatidylglycerol (didodecanoyl, n-C12:0) [periplasm] | several | - | WP_012654680.1 | -
PG140abcpp: Phosphatidylglycerol transport via ABC system (n-C14:0, periplasm) | ATP [cytosol] + H2O [cytosol] + Phosphatidylglycerol (ditetradecanoyl, n-C14:0) [cytosol] => ADP [cytosol] + H+ [cytosol] + Phosphate [cytosol] + Phosphatidylglycerol (ditetradecanoyl, n-C14:0) [periplasm] | several | - | WP_012654680.1 | -
PG141abcpp: Phosphatidylglycerol transport via ABC system (n-C14:1, periplasm) | ATP [cytosol] + H2O [cytosol] + Phosphatidylglycerol (ditetradec-7-enoyl, n-C14:1) [cytosol] => ADP [cytosol] + H+ [cytosol] + Phosphate [cytosol] + Phosphatidylglycerol (ditetradec-7-enoyl, n-C14:1) [periplasm] | several | - | WP_012654680.1 | -
PG160abcpp: Phosphatidylglycerol transport via ABC system (n-C16:0, periplasm) | ATP [cytosol] + H2O [cytosol] + Phosphatidylglycerol (dihexadecanoyl, n-C16:0) [cytosol] => ADP [cytosol] + H+ [cytosol] + Phosphate [cytosol] + Phosphatidylglycerol (dihexadecanoyl, n-C16:0) [periplasm] | several | - | WP_012654680.1 | -
PG161abcpp: Phosphatidylglycerol transport via ABC system (n-C16:1, periplasm) | ATP [cytosol] + H2O [cytosol] + Phosphatidylglycerol (dihexadec-9-enoyl, n-C16:1) [cytosol] => ADP [cytosol] + H+ [cytosol] + Phosphate [cytosol] + Phosphatidylglycerol (dihexadec-9-enoyl, n-C16:1) [periplasm] | several | - | WP_012654680.1 | -
PG180abcpp: Phosphatidylglycerol transport via ABC system (n-C18:0, periplasm) | ATP [cytosol] + H2O [cytosol] + Phosphatidylglycerol (dioctadecanoyl, n-C18:0) [cytosol] => ADP [cytosol] + H+ [cytosol] + Phosphate [cytosol] + Phosphatidylglycerol (dioctadecanoyl, n-C18:0) [periplasm] | several | - | WP_012654680.1 | -
PG181abcpp: Phosphatidylglycerol transport via ABC system (n-C18:1, periplasm) | ATP [cytosol] + H2O [cytosol] + Phosphatidylglycerol (dioctadec-11-enoyl, n-C18:1) [cytosol] => ADP [cytosol] + H+ [cytosol] + Phosphate [cytosol] + Phosphatidylglycerol (dioctadec-11-enoyl, n-C18:1) [periplasm] | several | - | WP_012654680.1 | -
PGP120abcpp: Phosphatidylglycerophosphate transport via ABC system (n-C12:0, periplasm) | ATP [cytosol] + H2O [cytosol] + Phosphatidylglycerophosphate (didodecanoyl, n-C12:0) [cytosol] => ADP [cytosol] + H+ [cytosol] + Phosphate [cytosol] + Phosphatidylglycerophosphate (didodecanoyl, n-C12:0) [periplasm] | several | - | WP_012654680.1 or WP_015914832.1 | -
PGP140abcpp: Phosphatidylglycerophosphate transport via ABC system (n-C14:0, periplasm) | ATP [cytosol] + H2O [cytosol] + Phosphatidylglycerophosphate (ditetradecanoyl, n-C14:0) [cytosol] => ADP [cytosol] + H+ [cytosol] + Phosphate [cytosol] + Phosphatidylglycerophosphate (ditetradecanoyl, n-C14:0) [periplasm] | several | - | WP_012654680.1 | -
PGP141abcpp: Phosphatidylglycerophosphate transport via ABC system (n-C14:1, periplasm) | ATP [cytosol] + H2O [cytosol] + Phosphatidylglycerophosphate (ditetradec-7-enoyl, n-C14:1) [cytosol] => ADP [cytosol] + H+ [cytosol] + Phosphate [cytosol] + Phosphatidylglycerophosphate (ditetradec-7-enoyl, n-C14:1) [periplasm] | several | - | WP_012654680.1 | -
PGP160abcpp: Phosphatidylglycerophosphate transport via ABC system (n-C16:0, periplasm) | ATP [cytosol] + H2O [cytosol] + Phosphatidylglycerophosphate (dihexadecanoyl, n-C16:0) [cytosol] => ADP [cytosol] + H+ [cytosol] + Phosphate [cytosol] + Phosphatidylglycerophosphate (dihexadecanoyl, n-C16:0) [periplasm] | several | - | WP_012654680.1 or WP_015914832.1 | -
PGP161abcpp: Phosphatidylglycerophosphate transport via ABC system (n-C16:1, periplasm) | ATP [cytosol] + H2O [cytosol] + Phosphatidylglycerophosphate (dihexadec-9-enoyl, n-C16:1) [cytosol] => ADP [cytosol] + H+ [cytosol] + Phosphate [cytosol] + Phosphatidylglycerophosphate (dihexadec-9-enoyl, n-C16:1) [periplasm] | several | - | WP_012654680.1 or WP_015914832.1 | -
PGP180abcpp: Phosphatidylglycerophosphate transport via ABC system (n-C18:0, periplasm) | ATP [cytosol] + H2O [cytosol] + Phosphatidylglycerophosphate (dioctadecanoyl, n-C18:0) [cytosol] => ADP [cytosol] + H+ [cytosol] + Phosphate [cytosol] + Phosphatidylglycerophosphate (dioctadecanoyl, n-C18:0) [periplasm] | several | - | WP_012654680.1 or WP_015914832.1 | -
PGP181abcpp: Phosphatidylglycerophosphate transport via ABC system (n-C18:1, periplasm) | ATP [cytosol] + H2O [cytosol] + Phosphatidylglycerophosphate (dioctadec-11-enoyl, n-C18:1) [cytosol] => ADP [cytosol] + H+ [cytosol] + Phosphate [cytosol] + Phosphatidylglycerophosphate (dioctadec-11-enoyl, n-C18:1) [periplasm] | several | - | WP_012654680.1 or WP_015914832.1 | -
PIt7ipp: Phosphate transport in via three Na+ symporter (periplasm) | 3 Sodium [periplasm] + Phosphate [periplasm] => 3 Sodium [cytosol] + Phosphate [cytosol] | several | - | WP_012650491.1 | -
PPA_1pp: Inorganic diphosphatase (one proton translocation) (periplasm) | H2O [cytosol] + Diphosphate [cytosol] => 2 Phosphate [cytosol] + H+ [periplasm] | several | 3.6.1.1 | WP_015915586.1 | -
PPAt2pp: H+/Propionate symporter (periplasm) | H+ [periplasm] + Propionate (n-C3:0) [periplasm] => H+ [cytosol] + Propionate (n-C3:0) [cytosol] | several | - | - | -
PROabcpp: L-proline transport via ABC system (periplasm) | ATP [cytosol] + H2O [cytosol] + L-Proline [periplasm] => ADP [cytosol] + H+ [cytosol] + Phosphate [cytosol] + L-Proline [cytosol] | several | - | WP_015916250.1 and WP_015916251.1 and WP_015916253.1 and WP_041696682.1 | -
PROt2rpp: L-proline reversible transport via proton symport (periplasm) | H+ [periplasm] + L-Proline [periplasm] <=> H+ [cytosol] + L-Proline [cytosol] | several | - | WP_012654069.1 or WP_085946640.1 | -
PROGLYabcpp: L-Prolinylglycine (Pro-Gly) transport via ABC system (periplasm) | ATP [cytosol] + H2O [cytosol] + L-Prolinylglycine [periplasm] => ADP [cytosol] + H+ [cytosol] + Phosphate [cytosol] + L-Prolinylglycine [cytosol] | several | - | (WP_012653730.1 and WP_012653731.1 and WP_012653732.1 and WP_012653736.1 and WP_012653963.1) or (WP_012653730.1 and WP_012653732.1 and WP_012653733.1 and WP_015918353.1 and WP_041698218.1) | -
PTRCabcpp: Putrescine transport via ABC system (periplasm) | ATP [cytosol] + H2O [cytosol] + Putrescine [periplasm] => ADP [cytosol] + H+ [cytosol] + Phosphate [cytosol] + Putrescine [cytosol] | several | 3.6.3.31 | WP_012654339.1 or (WP_012648986.1 and WP_012648988.1 and WP_012648990.1 and WP_015916550.1) or (WP_012653677.1 and WP_012654336.1 and WP_012654338.1 and WP_041698662.1) or (WP_015915004.1 and WP_015915005.1 and WP_015915007.1 and WP_049777130.1) | -
RIBabcpp: D-ribose transport via ABC system (periplasm) | ATP [cytosol] + H2O [cytosol] + D-Ribose [periplasm] => ADP [cytosol] + H+ [cytosol] + Phosphate [cytosol] + D-Ribose [cytosol] | several | 3.6.3.17 | WP_015918469.1 or (WP_012653482.1 and WP_012653483.1 and WP_012653484.1) or (WP_012654480.1 and WP_015915969.1 and WP_085946663.1) or (WP_012654480.1 and WP_041696096.1 and WP_085946663.1) or (WP_012653482.1 and WP_012653483.1 and WP_012653484.1 and WP_012653485.1) or (WP_012653482.1 and WP_012653484.1 and WP_012653485.1 and WP_041698633.1) or (WP_012653695.1 and WP_012654342.1 and WP_015918469.1 and WP_015918470.1) | -
SALCHS4abcpp: Salmochelin S4 transport via ABC system periplasm | ATP [cytosol] + H2O [cytosol] + Salmochelin-S4 [cytosol] => ADP [cytosol] + H+ [cytosol] + Phosphate [cytosol] + Salmochelin-S4 [periplasm] | several | - | WP_015915219.1 | -
SKMt2pp: Shikimate transport in via proton symport (periplasm) | H+ [periplasm] + Shikimate [periplasm] => H+ [cytosol] + Shikimate [cytosol] | several | - | WP_015915936.1 | -
SO3abcpp: Sulfite transport via ABC system (periplasm) | ATP [cytosol] + H2O [cytosol] + Sulfite [periplasm] => ADP [cytosol] + H+ [cytosol] + Phosphate [cytosol] + Sulfite [cytosol] | several | - | WP_012653765.1 and WP_012653766.1 and WP_012653767.1 and WP_012653768.1 | -
SPMDabcpp: Spermidine transport via ABC system (periplasm) | ATP [cytosol] + H2O [cytosol] + Spermidine [periplasm] => ADP [cytosol] + H+ [cytosol] + Phosphate [cytosol] + Spermidine [cytosol] | several | 3.6.3.31 | (WP_012648986.1 and WP_012648988.1 and WP_012648990.1 and WP_015916550.1) or (WP_012653677.1 and WP_012654336.1 and WP_012654338.1 and WP_041698662.1) | -
SULFACabcpp: Sulfoacetate transport via ABC system (periplasm) | ATP [cytosol] + H2O [cytosol] + Sulfoacetate [periplasm] => ADP [cytosol] + H+ [cytosol] + Phosphate [cytosol] + Sulfoacetate [cytosol] | several | - | WP_012653828.1 and WP_012653829.1 and WP_015918340.1 | -
TARTRDtpp: D Tartrate facilitated transport periplasm | D-tartrate [periplasm] <=> D-tartrate [cytosol] | several | - | - | -
TAURabcpp: Taurine transport via ABC system (periplasm) | ATP [cytosol] + H2O [cytosol] + Taurine [periplasm] => ADP [cytosol] + H+ [cytosol] + Phosphate [cytosol] + Taurine [cytosol] | several | 3.6.3.36 | (WP_012653828.1 and WP_012653829.1 and WP_012653831.1) or (WP_015918311.1 and WP_015918312.1 and WP_049777526.1) | -
TYRt2rpp: L-tyrosine reversible transport via proton symport (periplasm) | H+ [periplasm] + L-Tyrosine [periplasm] <=> H+ [cytosol] + L-Tyrosine [cytosol] | several | - | WP_015917331.1 | -
UREAtpp: Urea transport via facilitate diffusion (periplasm) | Urea [periplasm] <=> Urea [cytosol] | several | - | - | -
URIt2pp: Uridine transport in via proton symport (periplasm) | H+ [periplasm] + Uridine [periplasm] <=> H+ [cytosol] + Uridine [cytosol] | several | - | - | -
VALabcpp: L-valine transport via ABC system (periplasm) | ATP [cytosol] + H2O [cytosol] + L-Valine [periplasm] => ADP [cytosol] + H+ [cytosol] + Phosphate [cytosol] + L-Valine [cytosol] | several | - | (WP_015916250.1 and WP_015916251.1 and WP_015916253.1 and WP_041696682.1) or (WP_012653563.1 and WP_012653565.1 and WP_012653567.1 and WP_015918305.1 and WP_041700070.1) or (WP_015916776.1 and WP_015916917.1 and WP_015916936.1 and WP_041697011.1 and WP_041697013.1) or (WP_015916776.1 and WP_015916936.1 and WP_015916937.1 and WP_015918304.1 and WP_041697011.1) or (WP_015916776.1 and WP_015916936.1 and WP_015916937.1 and WP_041697011.1 and WP_041697013.1) or (WP_015916776.1 and WP_015916937.1 and WP_015918524.1 and WP_041697011.1 and WP_041697013.1) | -
ARBt2rpp: L-arabinose transport via proton symport (periplasm) | L-Arabinose [periplasm] + H+ [periplasm] <=> L-Arabinose [cytosol] + H+ [cytosol] | several | - | WP_080516962.1 | -
ARBt3ipp: L-arabinose transport via proton antiport (periplasm) | L-Arabinose [cytosol] + H+ [periplasm] => H+ [cytosol] + L-Arabinose [periplasm] | several | - | WP_015918483.1 | -
ARGabcpp: L-arginine transport via ABC system (periplasm) | ATP [cytosol] + H2O [cytosol] + L-Arginine [periplasm] => ADP [cytosol] + L-Arginine [cytosol] + H+ [cytosol] + Phosphate [cytosol] | several | 3.6.3.21 | (WP_012653587.1 and WP_012653820.1) or (WP_012653455.1 and WP_012653457.1 and WP_015918494.1) or (WP_012653455.1 and WP_012653456.1 and WP_012653457.1 and WP_012653458.1) or (WP_015916250.1 and WP_015916251.1 and WP_015916253.1 and WP_041696682.1) | -
ARGt3pp: L-arginine transport out via proton antiport (cytoplasm to periplasm) | L-Arginine [cytosol] + H+ [periplasm] => H+ [cytosol] + L-Arginine [periplasm] | several | - | WP_015916644.1 | -
ASO4rt2rpp: Arsenate reversible transport via symport (periplasm) | H+ [periplasm] + Arsenate [periplasm] <=> Arsenate [cytosol] + H+ [cytosol] | several | - | - | -
ASO4t4pp: Arsenate transporter via sodium antiport (periplasm) | Arsenate [cytosol] + Sodium [periplasm] => Sodium [cytosol] + Arsenate [periplasm] | several | - | WP_012654315.1 | -
CRO4abcpp: Chromate transport via ABC system (periplasm) | ATP [cytosol] + H2O [cytosol] + Chromate [periplasm] => ADP [cytosol] + H+ [cytosol] + Phosphate [cytosol] + Chromate [cytosol] | several | - | WP_012653765.1 and WP_012653766.1 and WP_012653767.1 and WP_012653768.1 | -
CRO4t3pp: Chromate transport out via proton antiport (cytoplasm to periplasm) | H+ [periplasm] + Chromate [cytosol] => H+ [cytosol] + Chromate [periplasm] | several | - | WP_085946652.1 | -
CYSabc2pp: L-cysteine export via ABC system (cytoplasm to periplasm) | ATP [cytosol] + L-Cysteine [cytosol] + H2O [cytosol] => ADP [cytosol] + H+ [cytosol] + Phosphate [cytosol] + L-Cysteine [periplasm] | several | 3.6.3.21 | WP_012653943.1 or (WP_012653943.1 and WP_015917260.1) | -
CYSabcpp: L-cysteine uptake via ABC system (periplasm) | ATP [cytosol] + H2O [cytosol] + L-Cysteine [periplasm] => ADP [cytosol] + L-Cysteine [cytosol] + H+ [cytosol] + Phosphate [cytosol] | several | 3.6.3.21 | WP_012654236.1 and WP_015918361.1 and WP_041699988.1 | -
CYStpp: L-cysteine export via facilitated transport | L-Cysteine [cytosol] => L-Cysteine [periplasm] | several | - | WP_015915185.1 or WP_015916438.1 | -
DARBt2rpp: D-arabinose transport via proton symport (periplasm) | H+ [periplasm] + D Arabinose [periplasm] => H+ [cytosol] + D Arabinose [cytosol] | several | - | WP_080516962.1 | -
DARBt3ipp: D-arabinose transport via proton antiport (periplasm) | H+ [periplasm] + D Arabinose [cytosol] => H+ [cytosol] + D Arabinose [periplasm] | several | - | WP_015918483.1 or WP_015918548.1 | -
GTHRDabc2pp: Glutathione export via ABC system (cytoplasm to periplasm) | ATP [cytosol] + Reduced glutathione [cytosol] + H2O [cytosol] => ADP [cytosol] + H+ [cytosol] + Phosphate [cytosol] + Reduced glutathione [periplasm] | several | - | WP_012653943.1 or (WP_012653943.1 and WP_015917260.1) | -
GTHRDabcpp: Reduced glutathione via ABC system (periplasm) | ATP [cytosol] + H2O [cytosol] + Reduced glutathione [periplasm] => ADP [cytosol] + Reduced glutathione [cytosol] + H+ [cytosol] + Phosphate [cytosol] | several | - | WP_015918436.1 and WP_015918437.1 and WP_015918438.1 and WP_015918439.1 | -
LYSabcpp: L-lysine transport via ABC system (periplasm) | ATP [cytosol] + H2O [cytosol] + L-Lysine [periplasm] => ADP [cytosol] + H+ [cytosol] + L-Lysine [cytosol] + Phosphate [cytosol] | several | 3.6.3.21 | (WP_012653587.1 and WP_012653820.1) or (WP_012653455.1 and WP_012653457.1 and WP_015918494.1) or (WP_012653455.1 and WP_012653456.1 and WP_012653457.1 and WP_012653458.1) or (WP_012653455.1 and WP_015915894.1 and WP_015918372.1 and WP_041699734.1) or (WP_012653818.1 and WP_015915020.1 and WP_015915893.1 and WP_015915894.1) | -
LYSt3pp: L-lysine transport out via proton antiport (cytoplasm to periplasm) | L-Lysine [cytosol] + H+ [periplasm] => H+ [cytosol] + L-Lysine [periplasm] | several | - | WP_015916144.1 or WP_015916644.1 | -
MELIBt2pp: Melibiose transport in via symport (periplasm) | H+ [periplasm] + Melibiose [periplasm] => H+ [cytosol] + Melibiose [cytosol] | several | - | WP_015915642.1 | -
MELIBt3ipp: Melibiose transport in via antiport (periplasm) | Melibiose [cytosol] + H+ [periplasm] => H+ [cytosol] + Melibiose [periplasm] | several | - | WP_015918483.1 | -
SUCCt2_2pp: Succinate transport via proton symport (2 H) (periplasm) | 2 H+ [periplasm] + Succinate [periplasm] => 2 H+ [cytosol] + Succinate [cytosol] | several | - | WP_012654444.1 | -
TARTRt7pp: Tartrate/succinate antiporter (periplasm) | Succinate [cytosol] + L-tartrate [periplasm] <=> L-tartrate [cytosol] + Succinate [periplasm] | several | - | - | -
THRabcpp: L-threonine transport via ABC system (periplasm) | ATP [cytosol] + H2O [cytosol] + L-Threonine [periplasm] => ADP [cytosol] + H+ [cytosol] + Phosphate [cytosol] + L-Threonine [cytosol] | several | - | (WP_015916776.1 and WP_015916917.1 and WP_015916936.1 and WP_041697011.1 and WP_041697013.1) or (WP_015916776.1 and WP_015916936.1 and WP_015916937.1 and WP_015918304.1 and WP_041697011.1) or (WP_015916776.1 and WP_015916936.1 and WP_015916937.1 and WP_041697011.1 and WP_041697013.1) or (WP_015916776.1 and WP_015916937.1 and WP_015918524.1 and WP_041697011.1 and WP_041697013.1) | -
THRt2pp: L-threonine efflux transport via proton antiport (periplasm) | L-Threonine [cytosol] + H+ [periplasm] => H+ [cytosol] + L-Threonine [periplasm] | several | - | WP_012654716.1 or WP_015917391.1 or WP_015917558.1 | -